Clusters of the STRING functional association network
Organism: Arabidopsis thaliana

Mostly uncharacterized, incl. Tetratricopeptide repeat protein POLLENLESS 3/SULFUR DEFICIENCY-INDUCED 1, and Butyrate metabolic process: B3H641_ARATH, PS1, F14J16.30, KIN14Q, F4JD16_ARATH, F17I14.110, F8A5.27, TMKL1, AtREN1, ENDO3, AAE11, K9L2.11, CRRSP13, F14M2.11, DREB2D, CRRSP34, CRRSP17, MUJ8.14, T4B21.9, CRRSP61, T24D18.4, CYP71B31, F24M12.320, ANT1, F2G1.17, MYB57
Mostly uncharacterized, incl. Butyrate metabolic process, and METABOLIC NETWORK MODULATOR 1-like: B3H641_ARATH, F14J16.30, F17I14.110, F8A5.27, AtREN1, AAE11, K9L2.11, CRRSP13, F14M2.11, DREB2D, CRRSP34, CRRSP17, MUJ8.14, T4B21.9, CRRSP61, CYP71B31, ANT1, MYB57
Mostly uncharacterized, incl. METABOLIC NETWORK MODULATOR 1-like, and Proton-coupled neutral amino acid transporters: B3H641_ARATH, F14J16.30, AtREN1, K9L2.11, CRRSP13, F14M2.11, DREB2D, CRRSP34, CRRSP17, T4B21.9, CRRSP61, ANT1
Mixed, incl. METABOLIC NETWORK MODULATOR 1-like, and Heat shock factor: B3H641_ARATH, F14J16.30, AtREN1, F14M2.11, DREB2D, CRRSP17
Mixed, incl. Tetratricopeptide repeat, and PIN domain: PS1, KIN14Q, T24D18.4, F24M12.320, F2G1.17
Mostly uncharacterized, incl. Uncharacterized protein At1g65710-like, and Regulation of cytokinetic process: F15L12.4, TOR1L2, Dl3955c, F23K16.7, T24P15.2, T20L15.180, Q58FW3_ARATH, F1E22.8, Q6DYC8_ARATH, MDA7.18, F2K13.310, F10F5.13, Iqd8, K15O15.3, K19B1.16, MRA19.9, F19K19.8, MJM20.1, ICR4, F20B24.20, T18N14.100, F16F14.23, T5J8.12, F5O8.34, T25N20.9
Mostly uncharacterized, incl. Uncharacterized protein At1g65710-like, and Regulation of cytokinetic process: F15L12.4, TOR1L2, Dl3955c, F23K16.7, T24P15.2, T20L15.180, Q58FW3_ARATH, F2K13.310, F10F5.13, Iqd8, K15O15.3, K19B1.16, MRA19.9, MJM20.1, F20B24.20, T18N14.100, F16F14.23, T5J8.12, F5O8.34, T25N20.9
Mostly uncharacterized, incl. CLASP N terminal, and Dullard phosphatase domain, eukaryotic: Dl3955c, F23K16.7, T24P15.2, T20L15.180, F2K13.310, F10F5.13, MRA19.9, MJM20.1, F20B24.20, T18N14.100, T5J8.12, F5O8.34, T25N20.9
Mixed, incl. CLASP N terminal, and Protein of unknown function DUF936, plant: Dl3955c, F2K13.310, F10F5.13, T18N14.100, T5J8.12, F5O8.34
Mixed, incl. Uncharacterized protein At1g65710-like, and Interactor of constitutive active ROPs: F1E22.8, Q6DYC8_ARATH, MDA7.18, F19K19.8, ICR4
Mostly uncharacterized, incl. Thaumatin family, and NAD-dependent epimerase/dehydratase: T14G11.14, F8N16.8, F12A24.16, F19G10.22, RCH1, POD1, XI-C, PAE2, NFD4, CYP87A2, T29M8.4, KIN14R, F4J8X6_ARATH, EMB2423, T19K4.130, F4D11.120, T30B22.26, NPY4, T16B24.19, F16G20.200, TRX1, ATLP-1, T10I14.11, T16L1.180, GRXC1, F8A24.22, TKI1, F28A23.90, MCO15.5, F25P22.3, T23K23.11, MEE13.6, SBT4.10, K1F13.27, MUF9.16, GAUT9, F8J2_220, T15N1_190, PCRK2, TRM28, F17I23.190, F2N1.28, ENODL14, F13B15.18, F1P2.100, F18L15.150, CRF4, CRK39
Mostly uncharacterized, incl. Thaumatin family, and ASTRA complex: T14G11.14, F8N16.8, F12A24.16, F19G10.22, RCH1, POD1, XI-C, PAE2, NFD4, CYP87A2, T29M8.4, KIN14R, F4J8X6_ARATH, EMB2423, F4D11.120, T30B22.26, NPY4, T16B24.19, F16G20.200, TRX1, ATLP-1, T10I14.11, T16L1.180, GRXC1, F8A24.22, TKI1, F28A23.90, MCO15.5, MEE13.6, SBT4.10, MUF9.16, GAUT9, PCRK2, TRM28, F17I23.190, ENODL14, F13B15.18, F18L15.150, CRF4, CRK39
Mostly uncharacterized, incl. Thaumatin family, and ASTRA complex: T14G11.14, F8N16.8, F12A24.16, RCH1, PAE2, CYP87A2, KIN14R, EMB2423, F4D11.120, NPY4, F16G20.200, TRX1, ATLP-1, T10I14.11, GRXC1, MUF9.16, PCRK2, TRM28, ENODL14, F13B15.18, F18L15.150, CRF4
Mixed, incl. ASTRA complex, and Thaumatin family: T14G11.14, F8N16.8, PAE2, CYP87A2, KIN14R, EMB2423, NPY4, F16G20.200, ATLP-1, T10I14.11, MUF9.16, ENODL14, CRF4
Mixed, incl. Root cap, and Thaumatin family: T14G11.14, F8N16.8, KIN14R, ATLP-1, MUF9.16, ENODL14
Mixed, incl. GET complex, and UAA transporter family: F4D11.120, PCRK2, TRM28, F13B15.18, F18L15.150
Mostly uncharacterized, incl. Suppressor of white apricot, and Tyrosine-protein phosphatase: F19G10.22, POD1, XI-C, NFD4, T29M8.4, F4J8X6_ARATH, T30B22.26, T16B24.19, T16L1.180, F8A24.22, TKI1, F28A23.90, MCO15.5, MEE13.6, SBT4.10, GAUT9, F17I23.190, CRK39
Mixed, incl. Tyrosine-protein phosphatase, and NAD(P)H-binding: XI-C, T29M8.4, F4J8X6_ARATH, T30B22.26, F8A24.22, F28A23.90, SBT4.10, GAUT9, F17I23.190, CRK39
Mixed, incl. Tyrosine-protein phosphatase, and Subtilase family: T30B22.26, F8A24.22, F28A23.90, SBT4.10, CRK39
Mixed, incl. Suppressor of white apricot, and Receptor-like cytosolic serine/threonine-protein kinase RBK1/2/STUNTED: T16B24.19, T16L1.180, TKI1, MCO15.5, MEE13.6
3-beta hydroxysteroid dehydrogenase/isomerase family, and Thaumatin family: T19K4.130, F25P22.3, T23K23.11, K1F13.27, T15N1_190
Cyanoamino acid metabolism, and Cellulose degradation: AT5G04885, F22D1.120, BGLU11, T25M19.1, F4JAB7_ARATH, NSP3, BGLU33, BGLU15, BGLU26, GH9B9, GH9B10, BGLU3, BGLU45, BGLU46, GH9B13, BGLU25, RIC9, CEL5, BGLU1, GH9C2, BGLU6, BGLU29, GH9B17, DIN11, GH9C3, F22D1.110, GH9B11, CEL3, CEL1, BGLU12, BGLU31, BGLU2, GH9B5, BGLU40, HNL, BGLU19, BGLU24, BGLU13, BGLU44, BGLU43, BGLU7, BGLU30, BGLU27, F13I12.100, F13I12.60, F13I12.50, F3N23.25, BGLU9, BGLU47, T8O11.20
Cyanoamino acid metabolism, and Cellulose degradation: AT5G04885, F22D1.120, BGLU11, T25M19.1, F4JAB7_ARATH, NSP3, BGLU33, BGLU15, BGLU26, GH9B9, GH9B10, BGLU3, BGLU46, GH9B13, BGLU25, CEL5, BGLU1, GH9C2, BGLU6, BGLU29, GH9B17, GH9C3, F22D1.110, GH9B11, CEL3, CEL1, BGLU12, BGLU31, BGLU2, BGLU40, HNL, BGLU19, BGLU24, BGLU13, BGLU44, BGLU43, BGLU27, F13I12.100, F13I12.60, F13I12.50, F3N23.25, BGLU9, BGLU47, T8O11.20
Cyanoamino acid metabolism, and Cellulose degradation: AT5G04885, F22D1.120, BGLU11, F4JAB7_ARATH, BGLU33, BGLU15, GH9B10, BGLU46, GH9B13, BGLU25, CEL5, BGLU1, GH9C2, BGLU6, BGLU29, GH9B17, GH9C3, F22D1.110, GH9B11, CEL3, CEL1, BGLU12, BGLU31, BGLU2, BGLU40, HNL, BGLU19, BGLU24, BGLU13, BGLU44, BGLU43, BGLU27, F13I12.100, F13I12.60, F13I12.50, F3N23.25, BGLU9, BGLU47, T8O11.20
Cyanoamino acid metabolism: AT5G04885, F22D1.120, BGLU11, F4JAB7_ARATH, BGLU33, BGLU15, BGLU46, GH9B13, BGLU25, CEL5, BGLU1, GH9C2, BGLU6, BGLU29, GH9C3, F22D1.110, CEL3, CEL1, BGLU12, BGLU2, BGLU40, HNL, BGLU19, BGLU24, BGLU13, BGLU44, BGLU43, BGLU27, F13I12.100, F13I12.60, F13I12.50, F3N23.25, BGLU9, BGLU47
Cyanoamino acid metabolism: AT5G04885, F22D1.120, BGLU11, F4JAB7_ARATH, BGLU33, BGLU15, BGLU46, GH9B13, BGLU25, BGLU1, BGLU6, BGLU29, GH9C3, F22D1.110, CEL1, BGLU2, BGLU40, HNL, BGLU19, BGLU24, BGLU13, BGLU44, BGLU27, F13I12.100, F13I12.60, F13I12.50, F3N23.25, BGLU9
Scopolin beta-glucosidase activity, and Glycoside hydrolase, family 3, N-terminal: AT5G04885, F22D1.120, BGLU11, F4JAB7_ARATH, BGLU33, BGLU15, BGLU46, BGLU25, BGLU1, BGLU6, GH9C3, F22D1.110, CEL1, BGLU2, BGLU19, BGLU24, BGLU44, BGLU27, F13I12.100, F13I12.60, F13I12.50, BGLU9
Glycoside hydrolase, family 3, N-terminal, and Glycosyl hydrolase family 1: AT5G04885, F22D1.120, BGLU11, F4JAB7_ARATH, BGLU25, BGLU1, BGLU6, F22D1.110, CEL1, BGLU2, BGLU19, BGLU24, BGLU44, F13I12.100, F13I12.60, F13I12.50
Glycoside hydrolase, family 3, N-terminal, and Cellobiose glucosidase activity: AT5G04885, F22D1.120, F4JAB7_ARATH, F22D1.110, BGLU19, BGLU24, BGLU44, F13I12.100, F13I12.60, F13I12.50
Glycoside hydrolase, family 3, active site, and Glycoside hydrolase, family 3, N-terminal: F4JAB7_ARATH, BGLU19, BGLU24, F13I12.100, F13I12.60
Mixed, incl. Beta-glucoside metabolic process, and Coniferin beta-glucosidase activity: BGLU33, BGLU15, BGLU46, GH9C3, BGLU27, BGLU9
Mixed, incl. ER body, and Coumarin metabolic process: MEB2, PBP2, PBP1, JAL22, NAI1, MEB1, BGLU21, BGLU22, ML3, NAI2, BGLU23
ER body: MEB2, NAI1, MEB1, ML3, NAI2, BGLU23
Mixed, incl. rRNA (uridine-N3-)-methyltransferase activity, and MAP kinase kinase kinase activity: MAPKKK3, F2J10.21, F2J10.10, PBL19, BGLU14
Mixed, incl. F-box protein, plant, and Plant protein of unknown function: PBL23, F15A17.130, BGLU8, Q8LCC1_ARATH, F11C1_10
Mixed, incl. Lumenal side of membrane, and Beta-L-arabinofuranosidase, GH127: F16B3.28-2, GLL22, XTH4, SPPL3, F8B4.160, SPPL1, PER69, BXL1, BGLU41, ERF025, T24H18.120, RALFL22, T1P17.100, ERF120, MLP28
Mixed, incl. Lumenal side of membrane, and Beta-L-arabinofuranosidase, GH127: GLL22, XTH4, SPPL3, F8B4.160, SPPL1, PER69, BXL1, BGLU41, T24H18.120, RALFL22
Mixed, incl. Beta-L-arabinofuranosidase, GH127, and Protein of unknown function (DUF642): F8B4.160, PER69, BGLU41, T24H18.120, RALFL22
Mixed, incl. Dehydration-responsive element-binding protein 1A-I, and Pathogenesis-related protein Bet v I family: F16B3.28-2, ERF025, T1P17.100, ERF120, MLP28
Mostly uncharacterized, incl. L-histidine transmembrane transport, and Chloroplast disassembly: CYP76C2, YLS3, F14J9.16, MUL8.22, F13O11.33, Q8S8K8_ARATH, MYB112, BAC2, SSL5, MXI22.7, NAC079, BGLU16, F11B9.11, GLYI7
